Sphingolipid metabolism in Mus musculus
Subsystem of Mouse-GEM, a genome-scale metabolic model of Mus musculus, version 2.1.0. It holds 125 reactions and 116 genes.

1. Palmitoyl-CoA:L-serine C-palmitoyltransferase (decarboxylating) (MAR00738), EC 2.3.1.50
   H+ + palmitoyl-CoA + serine => 3-dehydrosphinganine + CO2 + CoA  (cytosol)
   Genes: Sptlc1 and Sptlc2 and Sptlc3
   Evidence: PMID 17023427, 9363775, 17331073, 11242114, 10722674, 12704216, 1317856

2. Sphinganine:NADP+ 3-oxidoreductase (MAR00741), EC 1.1.1.102
   3-dehydrosphinganine + H+ + NADPH => NADP+ + sphinganine  (cytosol)
   Genes: Kdsr
   Evidence: PMID 15328338, 1317856

3. ATP:sphinganine 1-phosphotransferase (MAR00744), EC 2.7.1.91
   ATP + sphinganine => ADP + H+ + sphinganine-1-phosphate  (cytosol)
   Genes: Sphk2 or Dbp or Sphk1
   Evidence: PMID 10947957, 10751414, 10802064, 11410609, 2061324

4. 3-sn-phosphatidate phosphohydrolase (MAR00746), EC 3.1.3.4
   H2O + sphinganine-1-phosphate => Pi + sphinganine  (cytosol)
   Genes: Plpp1 or Plpp2 or Plpp3
   Evidence: PMID 12411432, 12815058, 7575445

5. sphingosine N-acyltransferase (sphinganine) (MAR00750), EC 2.3.1.24
   sphinganine + acyl-CoA pool => CoA + dihydroceramide pool + H+  (cytosol)
   Genes: Cers4 or Cers5 or Cers2 or Cers3 or Cers6 or Cers1
   Evidence: PMID 16793762, 16100120, 18165233, 1317856, 9655376

6. dihydroceramide,ferrocytochrome b5:oxygen oxidoreductase (C4-hydroxylating) (MAR00715), EC 1.14.-.-
   dihydroceramide pool + H+ + NADPH + O2 => H2O + NADP+ + phytoceramide pool  (cytosol)
   Genes: Degs1 or Degs2
   Evidence: PMID 15063729

7. Phytoceramide amidohydrolase (MAR00716), EC 3.5.1.23
   H2O + phytoceramide pool => phytosphingosine + fatty acid pool  (cytosol)
   Genes: Acer3 or Asah1 or Acer1 or Acer2 or Asah2
   Evidence: PMID 11356846

8. Sphingosine Kinase 1 (MAR12081), EC 2.7.1.91
   ATP + phytosphingosine => ADP + H+ + Phytosphingosine-1-Phosphate  (cytosol)
   Genes: Sphk1

9. Sphingosine-1-Phosphate Lyase 1 (Phytosphingosine-1-Phosphate, Cytosol) (MAR12111)
   Phytosphingosine-1-Phosphate => ethanolamine-phosphate + 2-Hydroxyhexadecanal  (cytosol)

10. Sphinganine-1-phosphate pamlmitaldehyde-lyase (MAR00748), EC 4.1.2.27
   ethanolamine-phosphate + hexadecanal => sphinganine-1-phosphate  (cytosol)
   Genes: Sgpl1
   Evidence: PMID 8558101, 11018465, 2061324, 5432798

11. N-acylsphingosine amidohydrolase (MAR00753), EC 3.5.1.23
   dihydroceramide pool + H2O <=> sphinganine + fatty acid pool  (cytosol)
   Genes: Acer3 or Asah1 or Acer1 or Acer2 or Asah2
   Evidence: PMID 12133002, 4475632, 5810070

12. delta 4-desaturase, sphingolipid (dihydroceramide pool) (MAR00754), EC 1.14.-.-
   dihydroceramide pool + H+ + NADPH + O2 => ceramide pool + 2 H2O + NADP+  (cytosol)
   Genes: Degs1 or Degs2
   Evidence: PMID 11937514, 9188692, 16137923, 9312549, 9677340, 8449895, 10880336, 10722759

13. ceramide:phosphatidylcholine cholinephosphotransferase (MAR00736), EC 2.7.8.27
   ceramide pool + PC-LD pool => 1,2-diacylglycerol-LD-PC pool + SM pool  (cytosol)
   Genes: Sgms2 or Sgms1
   Evidence: PMID 17449912, 14685263, 19233134, 4339164, 4817756, 17982138

14. Sphingomyelin cholinephosphohydrolase (MAR00795), EC 3.1.4.12
   H2O + SM pool => ceramide pool + H+ + phosphocholine  (cytosol)
   Genes: Smpd3 or Smpd2 or Smpd4 or Smpd1 or Enpp7
   Evidence: PMID 10823942, 12885774, 37279

15. acyl-CoA:sphingosine N-acyltransferase (MAR00758), EC 2.3.1.24
   ceramide pool + CoA + H+ => sphingosine + acyl-CoA pool  (cytosol)
   Genes: Cers4 or Cers5 or Cers2 or Cers3 or Cers6 or Cers1
   Evidence: PMID 17713573, 1317856, 9655376

16. ATP:sphingosine 1-phosphotransferase (MAR00773), EC 2.7.1.91
   ATP + sphingosine => ADP + H+ + sphingosine-1-phosphate  (cytosol)
   Genes: Sphk2 or Dbp or Sphk1
   Evidence: PMID 10947957, 10751414, 10802064, 11410609, 2061324

17. 3-sn-phosphatidate phosphohydrolase (MAR00775), EC 3.1.3.4
   H2O + sphingosine-1-phosphate => Pi + sphingosine  (cytosol)
   Genes: Plpp1 or Lpin2 or Lpin3 or Plpp2 or Plpp3 or Sgpp2
   Evidence: PMID 9705349

18. sphingosine-1-phosphate palmitaldehyde-lyase (phosphoethanolamine-forming) (MAR00779), EC 4.1.2.27
   sphingosine-1-phosphate => ethanolamine-phosphate + hexadecenal  (cytosol)
   Genes: Sgpl1
   Evidence: PMID 18558101, 11018465, 2061324, 5432798

19. hexadecanal:NADP+ delta2-oxidoreductase (MAR00781), EC 1.3.1.27
   H+ + hexadecenal + NADPH => hexadecanal + NADP+  (cytosol)

20. ATP:ceramide 1-phosphotransferase (MAR00760), EC 2.7.1.138
   ATP + ceramide pool => ADP + ceramide-1P pool + H+  (cytosol)
   Genes: Cerk
   Evidence: PMID 11956206

21. 3-sn-phosphatidate phosphohydrolase (MAR00767), EC 3.1.3.4
   ceramide-1P pool + H2O => ceramide pool + Pi  (cytosol)
   Genes: Plpp1 or Plppr2 or Plppr4 or Plppr3 or Lpin3 or Lpin1 or Plpp2 or Plpp5 or Plpp3 or Plpp4
   Evidence: PMID 8403799

22. UDP-glucose:N-acylsphingosine D-glucosyltransferase (MAR00761), EC 2.4.1.80
   ceramide pool + UDP-glucose => glucosylceramide pool + H+ + UDP  (cytosol)
   Genes: Ugcg
   Evidence: PMID 10856719

23. D-Glucosyl-N-acylsphingosine glucohydrolase (MAR00762), EC 3.2.1.45
   glucosylceramide pool + H2O => ceramide pool + glucose  (cytosol)
   Genes: Gba2
   Evidence: PMID 12133002, 4475632, 5810070

24. Ceramide Diffusion (MAR12040)
   ceramide pool [extracellular] <=> ceramide pool [cytosol]

25. SM pool hydrolysis (MAR08245)
   H2O + SM pool => sphingosylphosphorylcholine + fatty acid pool  (cytosol)

26. sphingomyelin phosphodiesterase (sphingosylphosphorylcholine) (MAR08246), EC 3.1.4.12
   H2O + sphingosylphosphorylcholine => H+ + phosphocholine + sphingosine  (cytosol)
   Genes: Smpd3 or Smpd2 or Smpd4 or Smpd1 or Enpp7

27. dihydroceramide pool hydroxylation (MAR03238)
   dihydroceramide pool + H+ + NADH + O2 => ceramide pool + 2 H2O + NAD+  (cytosol)
   Evidence: PMID 10722759, 10880336, 11937514, 8449895

28. delta 4-desaturase, sphingolipid (dihydroceramide pool) (MAR08219)
   dihydroceramide pool + NADP+ => ceramide pool + H+ + NADPH  (cytosol)
   Genes: Degs1 or Degs2

29. delta 4-desaturase, sphingolipid (dihydroceramide pool) (MAR08220)
   dihydroceramide pool + FAD => ceramide pool + FADH2  (cytosol)
   Genes: Degs1 or Degs2

30. Sphingolipid C-4 Hydroxylase (Des2) (MAR12041)
   dihydroceramide pool + H+ + NADPH + O2 => H2O + NADP+ + Phytoceramide  (cytosol)
   Genes: Degs2

31. ceramide cholinephosphotransferase (CDP-choline) (MAR00763), EC 2.7.8.3
   CDP-choline + ceramide pool <=> CMP + H+ + SM pool  (endoplasmic reticulum)
   Evidence: PMID 10856719, 13610834

32. 3-sn-phosphatidate phosphohydrolase (MAR00783), EC 3.1.3.4
   H2O + sphingosine-1-phosphate => Pi + sphingosine  (extracellular)
   Genes: Plpp1 or Plpp2 or Plpp3
   Evidence: PMID 9705349

33. UDP-GlcNAc:betaGal beta-1,3-N-acetylglucosaminyltransferase (glucosylceramide pool) (MAR08147), EC 2.4.1.-
   glucosylceramide pool + UDP-galactose => H+ + LacCer pool + UDP  (Golgi apparatus)
   Genes: B3gnt3

34. alpha 1,4-galactosyltransferase (P blood group) (LacCer pool) (MAR08148), EC 2.4.1.228
   LacCer pool + UDP-galactose => globotriaosylceramide + H+ + UDP  (Golgi apparatus)
   Genes: A4galt

35. beta-1,3-N-acetylgalactosaminyltransferase 1 (globoside blood group) (MAR08149), EC 2.4.1.79
   globotriaosylceramide + UDP-N-acetyl-D-galactosamine => globoside + H+ + UDP  (Golgi apparatus)
   Genes: B3galnt1

36. beta-1,3-galactosyltransferase (globoside) (MAR08150), EC 2.4.1.-
   globoside + UDP-galactose => galactosylgloboside + H+ + UDP  (Golgi apparatus)
   Genes: B3galt5

37. UDP-GlcNAc:betaGal beta-1,3-N-acetylglucosaminyltransferase (G00097) (MAR08151), EC 2.4.1.-
   galactosylgloboside + UDP-N-acetylglucosamine => glcnac-gal-globoside + H+ + UDP  (Golgi apparatus)
   Genes: B3gnt3

38. glcnac-gal-globoside to gal-glcnac-gal-globoside conversion (MAR08152), EC 2.4.1.-
   glcnac-gal-globoside + UDP-galactose => gal-glcnac-gal-globoside + H+ + UDP  (Golgi apparatus)

39. beta-galactoside alpha-2,3-sialyltransferase (CMP-N-acetylneuraminate) (MAR08155), EC 2.4.3.4
   CMP-N-acetylneuraminate + galactosylgloboside => CMP + H+ + sialyl-galactosylgloboside  (Golgi apparatus)
   Genes: St3gal1 or St3gal4 or St3gal2

40. ST6 N-acetylgalactosaminide alpha-2,6-sialyltransferase (CMP-N-acetylneuraminate) (MAR08156), EC 2.4.99.-
   CMP-N-acetylneuraminate + sialyl-galactosylgloboside => CMP + H+ + sialyl(1,3)-sialyl(2,6)-galactosylgloboside  (Golgi apparatus)
   Genes: St6galnac2

41. ST6 N-acetylgalactosaminide alpha-2,6-sialyltransferase (CMP-N-acetylneuraminate) (MAR08159), EC 2.4.99.-
   CMP-N-acetylneuraminate + sialyl-galactosylgloboside => CMP + H+ + sialyl(2,3)-sialyl(2,6)-galactosylgloboside  (Golgi apparatus)
   Genes: St6galnac2

42. ST8 alpha-N-acetyl-neuraminide alpha-2,8-sialyltransferase (CMP-N-acetylneuraminate) (MAR08162), EC 2.4.3.8
   CMP-N-acetylneuraminate + sialyl-galactosylgloboside => CMP + disialylgalactosylgloboside + H+  (Golgi apparatus)
   Genes: St8sia1

43. type 1 galactoside alpha-(1,2)-fucosyltransferase (galactosylgloboside) (MAR08221), EC 2.4.1.69
   galactosylgloboside + GDP-L-fucose => fucosyl-galactosylgloboside + GDP + H+  (Golgi apparatus)
   Genes: Fut1 or Fut2

44. globoside alpha-N-acetylgalactosaminyltransferase (globoside) (MAR08198), EC 2.4.1.88
   globoside + UDP-N-acetyl-D-galactosamine => alpha-GalNAc-globoside + H+ + UDP  (Golgi apparatus)
   Genes: Gbgt1

45. globotriaosylceramide to galthcrm heparan sulfate conversion (MAR08249), EC 2.4.1.-
   globotriaosylceramide + UDP-galactose => galthcrm heparan sulfate + H+ + UDP  (Golgi apparatus)

46. UDP-GlcNAc:betaGal beta-1,3-N-acetylglucosaminyltransferase (galthcrm heparan sulfate) (MAR08250), EC 2.4.1.-
   galthcrm heparan sulfate + UDP-galactose => galgalthcrm heparan sulfate + H+ + UDP  (Golgi apparatus)
   Genes: B3gnt3

47. UDP-GlcNAc:betaGal beta-1,3-N-acetylglucosaminyltransferase (MAR08251), EC 2.4.1.-
   galgalthcrm heparan sulfate + UDP-galactose => galgalgalthcrm heparan sulfate + H+ + UDP  (Golgi apparatus)
   Genes: B3gnt3

48. beta-1,4-N-acetyl-galactosaminyltransferase (LacCer pool) (MAR08165), EC 2.4.1.92
   LacCer pool + UDP-N-acetyl-D-galactosamine => GA2 + H+ + UDP  (Golgi apparatus)
   Genes: B4galnt1
   Evidence: PMID 1601877, 8702839

49. beta-1,3-galactosyltransferase (GA2) (MAR08166), EC 2.4.1.62
   GA2 + UDP-galactose => GA1 + H+ + UDP  (Golgi apparatus)
   Genes: B3galt4

50. beta-galactoside alpha-2,3-sialyltransferase (CMP-N-acetylneuraminate) (MAR08167), EC 2.4.3.4
   CMP-N-acetylneuraminate + GA1 => CMP + GM1b + H+  (Golgi apparatus)
   Genes: St3gal1 or St3gal4 or St3gal2

51. ST6 N-acetylgalactosaminide alpha-2,6-sialyltransferase (CMP-N-acetylneuraminate) (MAR08168), EC 2.4.99.-, 2.4.3.7
   CMP-N-acetylneuraminate + GM1b => CMP + GD1alpha + H+  (Golgi apparatus)
   Genes: St6galnac5 or St6galnac4 or St6galnac6 or St6galnac3

52. ST6 N-acetylgalactosaminide alpha-2,6-sialyltransferase (CMP-N-acetylneuraminate) (MAR08169), EC 2.4.99.-
   CMP-N-acetylneuraminate + GD1alpha => CMP + GT1aalpha + H+  (Golgi apparatus)
   Genes: St6galnac2

53. ST6 N-acetylgalactosaminide alpha-2,6-sialyltransferase (CMP-N-acetylneuraminate) (MAR08170), EC 2.4.99.-
   CMP-N-acetylneuraminate + GT1aalpha => CMP + GQ1balpha + H+  (Golgi apparatus)
   Genes: St6galnac2

54. ST8 alpha-N-acetyl-neuraminide alpha-2,8-sialyltransferase (CMP-N-acetylneuraminate) (MAR08171), EC 2.4.99.-
   CMP-N-acetylneuraminate + GM1b => CMP + GD1c + H+  (Golgi apparatus)
   Genes: St8sia5
   Evidence: PMID 9199191

55. ST6 N-acetylgalactosaminide alpha-2,6-sialyltransferase (CMP-N-acetylneuraminate) (MAR08172), EC 2.4.99.-
   CMP-N-acetylneuraminate + GA2 => CMP + GM2alpha + H+  (Golgi apparatus)
   Genes: St6galnac2

56. GM2alpha to GM1alpha conversion (MAR08173), EC 2.4.1.-
   GM2alpha + UDP-galactose => GM1alpha + H+ + UDP  (Golgi apparatus)

57. ST6 N-acetylgalactosaminide alpha-2,6-sialyltransferase (CMP-N-acetylneuraminate) (MAR08174), EC 2.4.99.-
   CMP-N-acetylneuraminate + GM1alpha => CMP + GD1beta + H+  (Golgi apparatus)
   Genes: St6galnac2

58. ST3 beta-galactoside alpha-2,3-sialyltransferase (CMP-N-acetylneuraminate) (MAR08184), EC 2.4.3.9
   CMP-N-acetylneuraminate + LacCer pool => CMP + GM3 + H+  (Golgi apparatus)
   Genes: St3gal5

59. ST8 alpha-N-acetyl-neuraminide alpha-2,8-sialyltransferase (CMP-N-acetylneuraminate) (MAR08179), EC 2.4.3.8
   CMP-N-acetylneuraminate + GM3 => CMP + GD3 + H+  (Golgi apparatus)
   Genes: St8sia1

60. ST8 alpha-N-acetyl-neuraminide alpha-2,8-sialyltransferase (CMP-N-acetylneuraminate) (MAR08180), EC 2.4.99.-
   CMP-N-acetylneuraminate + GD3 => CMP + GT3 + H+  (Golgi apparatus)
   Genes: St8sia5
   Evidence: PMID 9199191

61. beta-1,4-N-acetyl-galactosaminyltransferase (GT3) (MAR08192), EC 2.4.1.92
   GT3 + UDP-N-acetyl-D-galactosamine => GT2 + H+ + UDP  (Golgi apparatus)
   Genes: B4galnt1

62. beta-1,3-galactosyltransferase (GT2) (MAR08187), EC 2.4.1.62
   GT2 + UDP-galactose => GT1c + H+ + UDP  (Golgi apparatus)
   Genes: B3galt4

63. ST6 N-acetylgalactosaminide alpha-2,6-sialyltransferase (CMP-N-acetylneuraminate) (MAR08176), EC 2.4.99.-
   CMP-N-acetylneuraminate + GT1c => CMP + GQ1c + H+  (Golgi apparatus)
   Genes: St6galnac2

64. ST8 alpha-N-acetyl-neuraminide alpha-2,8-sialyltransferase (CMP-N-acetylneuraminate) (MAR08177), EC 2.4.99.-
   CMP-N-acetylneuraminate + GQ1c => CMP + GP1c + H+  (Golgi apparatus)
   Genes: St8sia5
   Evidence: PMID 1606358

65. ST8 alpha-N-acetyl-neuraminide alpha-2,8-sialyltransferase (CMP-N-acetylneuraminate) (MAR08183), EC 2.4.99.-
   CMP-N-acetylneuraminate + GQ1c => CMP + GP1calpha + H+  (Golgi apparatus)
   Genes: St8sia5

66. solute carrier (acetyl-CoA) (MAR08228)
   acetyl-CoA + GT3 => 9-O-acetylated-GT3 + CoA  (Golgi apparatus)
   Genes: Slc33a1

67. beta-1,4-N-acetyl-galactosaminyltransferase (GD3) (MAR08191), EC 2.4.1.92
   GD3 + UDP-N-acetyl-D-galactosamine => GD2 + H+ + UDP  (Golgi apparatus)
   Genes: B4galnt1

68. beta-1,3-galactosyltransferase (GD2) (MAR08186), EC 2.4.1.62
   GD2 + UDP-galactose => GD1b + H+ + UDP  (Golgi apparatus)
   Genes: B3galt4

69. beta-galactoside alpha-2,3-sialyltransferase (CMP-N-acetylneuraminate) (MAR08189), EC 2.4.3.4
   CMP-N-acetylneuraminate + GD1b => CMP + GT1b + H+  (Golgi apparatus)
   Genes: St3gal1 or St3gal4 or St3gal2

70. ST6 N-acetylgalactosaminide alpha-2,6-sialyltransferase (CMP-N-acetylneuraminate) (MAR08178), EC 2.4.99.-
   CMP-N-acetylneuraminate + GT1b => CMP + GQ1balpha + H+  (Golgi apparatus)
   Genes: St6galnac6

71. ST8 alpha-N-acetyl-neuraminide alpha-2,8-sialyltransferase (CMP-N-acetylneuraminate) (MAR08181), EC 2.4.99.-
   CMP-N-acetylneuraminate + GT1b => CMP + GQ1b + H+  (Golgi apparatus)
   Genes: St8sia5
   Evidence: PMID 9199191

72. solute carrier (acetyl-CoA) (MAR08226)
   acetyl-CoA + GD3 => 9-O-acetylated-GD3 + CoA  (Golgi apparatus)
   Genes: Slc33a1

73. beta-1,4-N-acetyl-galactosaminyltransferase (GM3) (MAR08190), EC 2.4.1.92
   GM3 + UDP-N-acetyl-D-galactosamine => GM2 + H+ + UDP  (Golgi apparatus)
   Genes: B4galnt1

74. beta-1,3-galactosyltransferase (GM2) (MAR08185), EC 2.4.1.62
   GM2 + UDP-galactose => GM1 + H+ + UDP  (Golgi apparatus)
   Genes: B3galt4

75. beta-galactoside alpha-2,3-sialyltransferase (CMP-N-acetylneuraminate) (MAR08188), EC 2.4.3.4
   CMP-N-acetylneuraminate + GM1 => CMP + GD1a + H+  (Golgi apparatus)
   Genes: St3gal1 or St3gal4 or St3gal2

76. ST6 N-acetylgalactosaminide alpha-2,6-sialyltransferase (CMP-N-acetylneuraminate) (MAR08175), EC 2.4.99.-
   CMP-N-acetylneuraminate + GD1a => CMP + GT1aalpha + H+  (Golgi apparatus)
   Genes: St6galnac6

77. ST8 alpha-N-acetyl-neuraminide alpha-2,8-sialyltransferase (CMP-N-acetylneuraminate) (MAR08182), EC 2.4.99.-
   CMP-N-acetylneuraminate + GD1a => CMP + GT1a + H+  (Golgi apparatus)
   Genes: St8sia5
   Evidence: PMID 9199191

78. alpha-N-acetylgalactosaminidase (alpha-GalNAc-globoside) (MAR08201), EC 3.2.1.49
   alpha-GalNAc-globoside + H2O => globoside + N-acetylgalactosamine  (lysosome)
   Genes: Naga
   Evidence: PMID 1418679

79. galactose-3-O-sulfotransferase (D-galactosyl-N-acylsphingosine) (MAR08206), EC 2.8.2.11
   D-galactosyl-N-acylsphingosine + PAPS => H+ + PAP + sulfatide galactocerebroside  (Golgi apparatus)
   Genes: Gal3st1

80. arylsulfatase A (sulfatide galactocerebroside) (MAR08209), EC 3.1.6.8
   H2O + sulfatide galactocerebroside => D-galactosyl-N-acylsphingosine + H+ + sulfate  (lysosome)
   Genes: Arsa

81. D-galactosyl-N-acylsphingosine galactohydrolase (MAR08210), EC 3.2.1.46
   D-galactosyl-N-acylsphingosine + H2O => ceramide pool + galactose  (lysosome)
   Genes: Galc

82. N-Acylsphingosine amidohydrolase (MAR08211), EC 3.5.1.23
   ceramide pool + H2O => sphingosine + fatty acid pool  (lysosome)
   Genes: Asah1

83. 3'-Phosphoadenylylsulfate:digalactosylceramide 3'-sulfotransferase (MAR08212), EC 2.8.2.11
   digalactosylceramide + PAPS => digalactosylceramidesulfate + H+ + PAP  (Golgi apparatus)
   Genes: Gal3st1

84. Digalactosylceramide galactohydrolase (MAR08217), EC 3.2.1.22
   digalactosylceramide + H2O => D-galactosyl-N-acylsphingosine + galactose  (lysosome)
   Genes: Gla

85. solute carrier (acetyl-CoA) (MAR08224)
   acetyl-CoA + GD3 => 9-O-acetylated-GD3 + CoA  (cytosol)
   Genes: Slc33a1

86. solute carrier (acetyl-CoA) (MAR08227)
   acetyl-CoA + GT3 => 9-O-acetylated-GT3 + CoA  (cytosol)
   Genes: Slc33a1

87. 3-sn-phosphatidate phosphohydrolase (MAR08233), EC 3.1.3.-
   H2O + sphinganine-1-phosphate => Pi + sphinganine  (endoplasmic reticulum)
   Genes: Sgpp1

88. 3-sn-phosphatidate phosphohydrolase (MAR08235), EC 3.1.3.-
   H2O + sphingosine-1-phosphate => Pi + sphingosine  (endoplasmic reticulum)
   Genes: Sgpp1

89. Sphinganine-1-phosphate pamlmitaldehyde-lyase (MAR08237), EC 4.1.2.27
   sphinganine-1-phosphate => ethanolamine-phosphate + hexadecanal  (endoplasmic reticulum)
   Genes: Sgpl1

90. sphingosine-1-phosphate lyase (sphingosine-1-phosphate) (MAR08238), EC 4.1.2.27
   H2O + sphingosine-1-phosphate => ethanolamine-phosphate + H+ + palmitate  (endoplasmic reticulum)
   Genes: Sgpl1

91. UDP-glucose:N-acylsphingosine D-glucosyltransferase (MAR08248), EC 2.4.1.80
   ceramide pool + UDP-glucose => glucosylceramide pool + H+ + UDP  (endoplasmic reticulum)
   Genes: Ugcg

92. glucosylceramide pool to LacCer pool conversion (MAR00765), EC 2.4.1.-
   glucosylceramide pool + UDP-galactose => H+ + LacCer pool + UDP  (endoplasmic reticulum)
   Genes: Glt8d1 or B4galt7 or Pigv or B4galt1 or Galnt7 or B4galt2 or A4gnt or B4galt6 or Pigz or Glt8d2 or B4galt4 or Gcnt7 or Stt3a or B4galnt3 or Pigm or Gbgt1 or B3gnt7 or B4galt5 or B4galt3 or B3galt2 or B3galnt2 or Stt3b or B4galnt2 or B3galt1 or B3gnt4 or B3gnt5 or B3gnt8 or B3gnt3 or B4galnt4 or B3galt5 or B3glct or Pofut4 [Fut11] or Glt6d1 or B3gnt9 or Alg1
   Evidence: PMID 10856719

93. Beta-Galactosidase, Lysosomal (MAR12036)
   H2O + Ganglioside Gm1 => galactose + GM2  (lysosome)
   Genes: Ctsa or Galns or Glb1 or Gm2a or Psap or Neu1

94. Hexosaminidase A, Lysosomal (MAR12061), EC 3.2.1.52
   GM2 + H2O => GM3 + N-acetylgalactosamine  (lysosome)
   Genes: Hexb and Gm2a and Hexa

95. Beta-Galactosidase, Lysosomal (MAR12037)
   GA1 + H2O => GA2 + galactose  (lysosome)
   Genes: Ctsa or Galns or Glb1 or Gm2a or Psap or Neu1

96. Hexosaminidase A, Lysosomal Or Hexosaminidase B, Lysosomal (MAR12064), EC 3.2.1.52
   GA2 + H2O => LacCer pool + N-acetylgalactosamine  (lysosome)
   Genes: (Hexb and Gm2a and Hexa) or (Hexb and Gm2a)

97. beta-D-Galactosyl-1,4-beta-D-glucosylceramide galactohydrolase (MAR00786), EC 3.2.1.23
   H2O + LacCer pool => galactose + glucosylceramide pool  (lysosome)
   Genes: Lct and Glb1l and Glb1 and Tmppe

98. Beta-Galactosidase, Lysosomal (MAR12038), EC 3.2.1.23
   GD1b + H2O => galactose + GD2  (lysosome)
   Genes: Glb1

99. Hexosaminidase A, Lysosomal (MAR12062), EC 3.2.1.52
   GD2 + H2O => GD3 + N-acetylgalactosamine  (lysosome)
   Genes: Hexb and Hexa

100. Beta-Galactosidase Lysosomal (MAR12039), EC 3.2.1.23
   GM1alpha + H2O => galactose + GM2alpha  (lysosome)
   Genes: Glb1

101. Sialidase, Cytosol (Neu2) (MAR12066), EC 3.2.1.18
   GD1a + H2O => N-acetylneuraminate + Ganglioside Gm1  (cytosol)
   Genes: Neu2

102. Sialidase, Cytosol (Neu2) (MAR12068), EC 3.2.1.18
   H2O + Ganglioside Gm1 => GA1 + N-acetylneuraminate  (cytosol)
   Genes: Neu2

103. Sialidase, Cytosol (Neu2) (MAR12067), EC 3.2.1.18
   GD1b + H2O => N-acetylneuraminate + Ganglioside Gm1  (cytosol)
   Genes: Neu2

104. Sialidase, Plasma Membrane (Neu3) (MAR12069)
   GD1c + H2O => GM1b + N-acetylneuraminate  (extracellular)

105. Sialidase, Plasma Membrane (Neu3) (MAR12078), EC 3.2.1.18
   GM1b + H2O => GA1 + N-acetylneuraminate  (extracellular)
   Genes: Neu3

106. Sialidase, Plasma Membrane (Neu3) (MAR12071), EC 3.2.1.18
   GD1a + H2O => N-acetylneuraminate + Ganglioside Gm1  (extracellular)
   Genes: Neu3

107. Sialidase, Plasma Membrane (Neu3) (MAR12075), EC 3.2.1.18
   GQ1b + H2O => GT1b + N-acetylneuraminate  (extracellular)
   Genes: Neu3

108. Sialidase, Plasma Membrane (Neu3) (MAR12073), EC 3.2.1.18
   GT1b + H2O => GD1b + N-acetylneuraminate  (extracellular)
   Genes: Neu3

109. Sialidase, Plasma Membrane (Neu3) (MAR12072), EC 3.2.1.18
   GD1b + H2O => N-acetylneuraminate + Ganglioside Gm1  (extracellular)
   Genes: Neu3

110. Sialidase, Plasma Membrane (Neu3) (MAR12076), EC 3.2.1.18
   GD2 + H2O => GM2 + N-acetylneuraminate  (extracellular)
   Genes: Neu3

111. Hexosaminidase A, Plasma Membrane (MAR12063), EC 3.2.1.52
   GM2 + H2O => GM3 + N-acetylgalactosamine  (extracellular)
   Genes: Hexb and Gm2a and Hexa

112. Sialidase, Plasma Membrane (Neu3) (MAR12070), EC 3.2.1.18
   GM3 + H2O => LacCer pool + N-acetylneuraminate  (extracellular)
   Genes: Neu3

113. Beta-Galactosidase, Plasma Membrane (MAR12035), EC 3.2.1.23
   H2O + LacCer pool => galactose + glucosylceramide pool  (extracellular)
   Genes: Glb1

114. Beta-Glucosidase, Plasma Membrane (Gba2) (MAR12050), EC 3.2.1.45
   glucosylceramide pool + H2O => ceramide pool + glucose  (extracellular)
   Genes: Gba2

115. Sphingomyelin Synthase 2 (MAR12079), EC 2.7.8.27
   ceramide pool + PC-LD pool => 1,2-diacylglycerol-LD-PC pool + SM pool  (extracellular)
   Genes: Sgms2

116. Alpha-N-Acetylneuraminate Alpha-2, 8-Sialyltransferase (MAR12087), EC 2.4.3.-
   CMP-N-acetylneuraminate + GM3 => CMP + GD3 + H+  (extracellular)
   Genes: St8sia4

117. Sialidase, Plasma Membrane (Neu3) (MAR12074), EC 3.2.1.18
   GD3 + H2O => GM3 + N-acetylneuraminate  (extracellular)
   Genes: Neu3

118. Sialidase, Nucleus (Neu3 Or Neu1) (MAR12077), EC 3.2.1.18
   GD1a + H2O => N-acetylneuraminate + Ganglioside Gm1  (nucleus)
   Genes: Neu3 or Neu1

119. Sphingosine Kinase 2 (MAR12082), EC 2.7.1.91
   ATP + sphingosine => ADP + H+ + sphingosine-1-phosphate  (nucleus)
   Genes: Sphk2

120. Sphingosine Kinase 2 (MAR12083), EC 2.7.1.91
   ATP + sphinganine => ADP + H+ + sphinganine-1-phosphate  (nucleus)
   Genes: Sphk2

121. acyl-CoA:sphingosine N-acyltransferase (MAR00733), EC 3.5.1.23
   ceramide pool + CoA + H+ => sphingosine + acyl-CoA pool  (Golgi apparatus)
   Genes: Asah1 or Acer1 or Acer2 or Asah2
   Evidence: PMID 16940153

122. ceramide:phosphatidylcholine cholinephosphotransferase (MAR00735), EC 2.7.8.27
   ceramide pool + PC-LD pool => 1,2-diacylglycerol-LD-PC pool + SM pool  (Golgi apparatus)
   Genes: Sgms2 or Sgms1
   Evidence: PMID 17449912, 14976195, 14685263, 4339164, 4817756

123. Sphingomyelin cholinephosphohydrolase (MAR08242), EC 3.1.4.12
   H2O + SM pool => ceramide pool + H+ + phosphocholine  (Golgi apparatus)
   Genes: Smpd3

124. Sphingomyelin Synthase (MAR12080)
   ceramide pool + PC-LD pool => 1,2-diacylglycerol-LD-PC pool + SM pool  (nucleus)

125. Neutral Sphingomyelinase (MAR12086), EC 3.1.4.12
   H2O + SM pool => ceramide pool + H+ + phosphocholine  (nucleus)
   Genes: Smpd3

Genes: Degs1, Degs2, Acer3, Asah1, Acer1, Acer2, Asah2, Sgms2, Sgms1, Sptlc1, Sptlc2, Sptlc3, Kdsr, Sphk2, Dbp, Sphk1, Plpp1, Plpp2, Plpp3, Sgpl1, Cers4, Cers5, Cers2, Cers3, Cers6, Cers1, Cerk, Ugcg, Gba2, Glt8d1, B4galt7, Pigv, B4galt1, Galnt7, B4galt2, A4gnt, B4galt6, Pigz, Glt8d2, B4galt4, Gcnt7, Stt3a, B4galnt3, Pigm, Gbgt1, B3gnt7, B4galt5, B4galt3, B3galt2, B3galnt2, Stt3b, B4galnt2, B3galt1, B3gnt4, B3gnt5, B3gnt8, B3gnt3, B4galnt4, B3galt5, B3glct, Pofut4, Glt6d1, B3gnt9, Alg1, Plppr2, Plppr4, Plppr3, Lpin3, Lpin1, Plpp5, Plpp4, Lpin2, Sgpp2, Lct, Glb1l, Glb1, Tmppe, Smpd3, Smpd2, Smpd4, Smpd1, Enpp7, A4galt, B3galnt1, St3gal1, St3gal4, St3gal2, St6galnac2, St8sia1, B4galnt1, B3galt4, St6galnac5, St6galnac4, St6galnac6, St6galnac3, St8sia5, St3gal5, Naga, Gal3st1, Arsa, Galc, Gla, Fut1, Fut2, Slc33a1, Sgpp1, Ctsa, Galns, Gm2a, Psap, Neu1, Hexb, Hexa, Neu2, Neu3, St8sia4